DUMP biosynthesis in Paenibacillus agaridevorans

Class: Pyrimidine metabolism. Proteins placed by automatic annotation (unreviewed entries).

Sub-pathway: dUMP from dCTP (dUTP route)
Step 2 of 2: dUTP diphosphatase (EC 3.6.1.23). Genes: dut (PAT3040_04307, A0A2R5EVG0)
  dUTP + H2O = dUMP + diphosphate + H(+) [RHEA:10248]
